Tryptophan metabolism - Poriferisphaera corsica
KEGG pathway pcor00380
Organism: Poriferisphaera corsica (Prokaryotes > Bacteria > Planctomycetota > Poriferisphaera)
Projected from a reference pathway through KEGG orthologs, so not all of it need apply to this organism.
Class: Metabolism > Amino acid metabolism

[Reactions]
- 3-Hydroxyanthranilate => Cinnavalininate. 2 3-Hydroxyanthranilate + 4 Oxygen <=> Cinnavalininate + 2 Superoxide + 2 Hydrogen peroxide + 2 H+ (R02670, EC 1.11.1.6). Catalysed by catalase: cat (KS4_01370).
- Indolepyruvate => Indole-3-acetaldehyde. Indolepyruvate <=> Indole-3-acetaldehyde + CO2 (R01974, EC 4.1.1.74). Catalysed by indolepyruvate decarboxylase: ipdC (KS4_35060).
- Indole-3-acetaldehyde => Indole-3-acetate. Indole-3-acetaldehyde + NAD+ + H2O <=> Indole-3-acetate + NADH + H+ (R02678, EC 1.2.1.3). Catalysed by aldehyde dehydrogenase (NAD+): aldA (KS4_17510).
- 2-Oxoadipate => Glutaryl-CoA. 2-Oxoadipate + CoA + NAD+ <=> Glutaryl-CoA + CO2 + NADH + H+ (R01933, EC 1.2.1.-). Catalysed by dihydrolipoyl dehydrogenase: lpd_1 (KS4_29920), lpd_2 (KS4_36940); 2-oxoglutarate dehydrogenase E2 component (dihydrolipoamide succinyltransferase): sucB (KS4_29930).
- 5-Hydroxyindoleacetaldehyde => 5-Hydroxyindoleacetate. 5-Hydroxyindoleacetaldehyde + NAD+ + H2O <=> 5-Hydroxyindoleacetate + H+ + NADH (R04903, EC 1.2.1.3). Catalysed by aldehyde dehydrogenase (NAD+): aldA.
